Arginine biosynthesis - Melittangium boletus
KEGG pathway mbd00220
Organism: Melittangium boletus (Prokaryotes > Bacteria > Myxococcota > Melittangium)
Projected from a reference pathway through KEGG orthologs, so not all of it need apply to this organism.
Class: Metabolism > Amino acid metabolism

[Ornithine biosynthesis, glutamate => ornithine (module M00028, complete in this genome)]
1. L-Glutamate => N-Acetyl-L-glutamate. Acetyl-CoA + L-Glutamate <=> CoA + N-Acetyl-L-glutamate (R00259, EC 2.3.1.1). Catalysed by glutamate N-acetyltransferase / amino-acid N-acetyltransferase: MEBOL_007697, MEBOL_005042.
2. N-Acetyl-L-glutamate => N-Acetyl-L-glutamate 5-phosphate. ATP + N-Acetyl-L-glutamate <=> ADP + N-Acetyl-L-glutamate 5-phosphate (R02649, EC 2.7.2.8). Catalysed by acetylglutamate kinase: MEBOL_007697, MEBOL_002072.
3. N-Acetyl-L-glutamate 5-phosphate => N-Acetyl-L-glutamate 5-semialdehyde. N-Acetyl-L-glutamate 5-semialdehyde + Orthophosphate + NADP+ <=> N-Acetyl-L-glutamate 5-phosphate + NADPH + H+ (R03443, EC 1.2.1.38). Catalysed by N-acetyl-gamma-glutamyl-phosphate reductase: MEBOL_007696.
4. N-Acetyl-L-glutamate 5-semialdehyde => N-Acetylornithine. N-Acetylornithine + 2-Oxoglutarate <=> N-Acetyl-L-glutamate 5-semialdehyde + L-Glutamate (R02283, EC 2.6.1.11). Catalysed by acetylornithine/N-succinyldiaminopimelate aminotransferase: MEBOL_000166.
5. N-Acetylornithine => L-Ornithine. N-Acetylornithine + H2O <=> Acetate + L-Ornithine (R00669, EC 3.5.1.16). Catalysed by acetylornithine deacetylase: MEBOL_006308, MEBOL_004451. Alternatively: N-Acetylornithine + L-Glutamate <=> L-Ornithine + N-Acetyl-L-glutamate (R02282, EC 2.3.1.35). Catalysed by glutamate N-acetyltransferase / amino-acid N-acetyltransferase: MEBOL_007697, MEBOL_005042.

[Arginine biosynthesis, ornithine => arginine (module M00844, complete in this genome)]
1. Carbamoyl phosphate + L-Ornithine => L-Citrulline. Carbamoyl phosphate + L-Ornithine <=> Orthophosphate + L-Citrulline (R01398, EC 2.1.3.3). Catalysed by ornithine carbamoyltransferase: MEBOL_007700.
2. L-Citrulline + L-Aspartate => N-(L-Arginino)succinate. ATP + L-Citrulline + L-Aspartate <=> AMP + Diphosphate + N-(L-Arginino)succinate (R01954, EC 6.3.4.5). Catalysed by argininosuccinate synthase: MEBOL_007775.
3. N-(L-Arginino)succinate => L-Arginine + Fumarate. N-(L-Arginino)succinate <=> Fumarate + L-Arginine (R01086, EC 4.3.2.1). Catalysed by argininosuccinate lyase: MEBOL_007699, MEBOL_007805.

[Ornithine-ammonia cycle (module M00978, partly present)]
1. Ammonia => L-Glutamine. ATP + L-Glutamate + Ammonia <=> ADP + Orthophosphate + L-Glutamine (R00253, EC 6.3.1.2). Catalysed by glutamine synthetase: MEBOL_002993, MEBOL_001287.
2. L-Glutamine => Carbamoyl phosphate. 2 ATP + L-Glutamine + HCO3- + H2O <=> 2 ADP + Orthophosphate + L-Glutamate + Carbamoyl phosphate (R00575, EC 6.3.5.5). Catalysed by carbamoyl-phosphate synthase large subunit: MEBOL_007716; carbamoyl-phosphate synthase small subunit: MEBOL_006842.
3. Carbamoyl phosphate => L-Citrulline. Reaction R01398 (MEBOL_007700), as in step 1 of module M00844.
4. L-Citrulline => N-(L-Arginino)succinate. Reaction R01954 (MEBOL_007775), as in step 2 of module M00844.
5. N-(L-Arginino)succinate => L-Arginine. Reaction R01086 (MEBOL_007699, MEBOL_007805), as in step 3 of module M00844.
6. L-Arginine => CO2 + Ammonia. Reaction R13308. No gene is listed for this step.

[Further reactions]
- N-Acetyl-L-citrulline => L-Citrulline. N-Acetyl-L-citrulline + H2O <=> Acetate + L-Citrulline (R09107, EC 3.5.1.16). Catalysed by acetylornithine deacetylase: MEBOL_006308, MEBOL_004451.
- LysW-L-glutamyl 5-phosphate => LysW-L-glutamate 5-semialdehyde. LysW-L-glutamyl 5-phosphate + NADPH + H+ <=> LysW-L-glutamate 5-semialdehyde + NADP+ + Orthophosphate (R10931, EC 1.2.1.106). Catalysed by [amino group carrier protein]-6-phospho-L-2-aminoadipate/5-phospho-L-glutamate reductase: MEBOL_002073.
- L-Glutamate <=> Ammonia. L-Glutamate + NAD+ + H2O <=> 2-Oxoglutarate + Ammonia + NADH + H+ (R00243, EC 1.4.1.3). Catalysed by glutamate dehydrogenase (NAD(P)+): MEBOL_001533, MEBOL_006152.
- L-Glutamate <=> Ammonia. L-Glutamate + NADP+ + H2O <=> 2-Oxoglutarate + Ammonia + NADPH + H+ (R00248, EC 1.4.1.3). Catalysed by glutamate dehydrogenase (NAD(P)+): MEBOL_001533, MEBOL_006152.
- L-Glutamine => Ammonia. L-Glutamine + H2O <=> L-Glutamate + Ammonia (R00256, EC 6.3.5.5). Catalysed by carbamoyl-phosphate synthase large subunit: MEBOL_007716; carbamoyl-phosphate synthase small subunit: MEBOL_006842.
- Urea => Ammonia + HCO3-. Urea + 2 H2O <=> HCO3- + 2 Ammonia (R13420, EC 3.5.1.5). Catalysed by urease subunit alpha: MEBOL_002270; urease subunit gamma/beta: MEBOL_002271.
- 2-Oxoglutarate => L-Glutamate. L-Alanine + 2-Oxoglutarate <=> Pyruvate + L-Glutamate (R00258, EC 2.6.1.2). Catalysed by alanine-synthesizing transaminase: MEBOL_004278, MEBOL_004719.
- 2-Oxoglutarate => L-Glutamate. L-Aspartate + 2-Oxoglutarate <=> Oxaloacetate + L-Glutamate (R00355, EC 2.6.1.1). Catalysed by aspartate aminotransferase: MEBOL_004017, MEBOL_007718.

[Compounds on the reference map, across all species]
CO2; Ammonia; L-Glutamate; 2-Oxoglutarate; L-Aspartate; L-Arginine; L-Glutamine; L-Ornithine; Urea; Fumarate; Carbamoyl phosphate; L-Citrulline; N-Acetylornithine; N-Acetyl-L-glutamate; Urea-1-carboxylate; N-Acetyl-L-glutamate 5-semialdehyde; N-(L-Arginino)succinate; N-Acetyl-L-glutamate 5-phosphate; N-Acetyl-L-citrulline; LysW-L-glutamate; LysW-L-glutamyl 5-phosphate; LysW-L-glutamate 5-semialdehyde; LysW-L-ornithine

[Modules complete in this genome]
- Ornithine biosynthesis, glutamate => ornithine (M00028)
- Arginine biosynthesis, ornithine => arginine (M00844)

[Related pathways]
- Citrate cycle (TCA cycle); Pyrimidine metabolism; Alanine, aspartate and glutamate metabolism; Arginine and proline metabolism; D-Amino acid metabolism; Nitrogen metabolism
